EMBL GEMs Methyloversatilis discipulorum FAM1: Glycerophospholipid metabolism (part 1 of 2)
Organism: Methyloversatilis discipulorum FAM1
186 reactions and 20 genes.
The model file names no subsystems; reactions are grouped by the subsystem or pathway that their identifiers have in BiGG, VMH, KEGG or MetaCyc, so a group may be only a fragment of its pathway.

1. Acyl-(acyl carrier protein):phosphate acyltransferase (C12:0) (ACPPAT120)
   Dodecanoyl-ACP (n-C12:0ACP) + H+ + Phosphate → Acyl carrier protein + Dodecanoly-phosphate (n-C12:0)  (cytosol)
   Genes: plsX [WP_024300378_1] or (acpP [WP_019917806_1] and plsX [WP_024300378_1])

2. Acyl-phosphate:glycerol-3-phosphate acyltransferase (C12:0) (APG3PAT120)
   Dodecanoly-phosphate (n-C12:0) + Glycerol 3-phosphate → 1-dodecanoyl-sn-glycerol 3-phosphate + H+ + Phosphate  (cytosol)
   Genes: plsY [WP_019915411_1]

3. 1-tetradecanoyl-sn-glycerol 3-phosphate O-acyltransferase (n-C12:0) (AGPAT120), EC 2.3.1.51
   1-dodecanoyl-sn-glycerol 3-phosphate + Dodecanoyl-ACP (n-C12:0ACP) → Acyl carrier protein + 1,2-didodecanoyl-sn-glycerol 3-phosphate  (cytosol)
   Genes: METFAM1_RS0111635 [WP_019915437_1] or METFAM1_RS0114570 [WP_024300725_1]

4. CDP-diacylglycerol synthetase (n-C12:0) (DASYN120), EC 2.7.7.41
   CTP + H+ + 1,2-didodecanoyl-sn-glycerol 3-phosphate → CDP-1,2-didodecanoylglycerol + Diphosphate  (cytosol)
   Genes: METFAM1_RS0111170 [WP_019915334_1] or METFAM1_RS0103680 [WP_019918209_1]

5. Phosphatidylglycerol synthase (n-C12:0) (PGSA120), EC 2.7.8.5
   CDP-1,2-didodecanoylglycerol + Glycerol 3-phosphate → CMP + H+ + Phosphatidylglycerophosphate (didodecanoyl, n-C12:0)  (cytosol)
   Genes: pgsA [WP_019917827_1]

6. Phosphatidylglycerol phosphate phosphatase (n-C14:0) (PGPP120), EC 3.1.3.27
   H2O + Phosphatidylglycerophosphate (didodecanoyl, n-C12:0) → Phosphatidylglycerol (didodecanoyl, n-C12:0) + Phosphate  (cytosol)
   Genes: METFAM1_RS0112245 [WP_019915570_1]

7. Phosphatidylserine syntase (n-C12:0) (PSSA120), EC 2.7.8.8
   CDP-1,2-didodecanoylglycerol + L-Serine → CMP + H+ + Phosphatidylserine (didodecanoyl, n-C12:0)  (cytosol)
   Genes: pssA [WP_019919413_1]

8. Phosphatidylserine decarboxylase (n-C12:0) (PSD120), EC 4.1.1.65
   H+ + Phosphatidylserine (didodecanoyl, n-C12:0) → CO2 + Phosphatidylethanolamine (didodecanoyl, n-C12:0)  (cytosol)
   Genes: asd [WP_024300878_1]

9. Phosphatidate phosphatase (n-C12:0) (PAPA120)
   H2O + 1,2-didodecanoyl-sn-glycerol 3-phosphate → 1,2-Diacyl-sn-glycerol (didodecanoyl, n-C12:0) + Phosphate  (cytosol)

10. Diacylglycerol kinase (n-C12:0) (DAGK120)
   1,2-Diacyl-sn-glycerol (didodecanoyl, n-C12:0) + ATP → ADP + H+ + 1,2-didodecanoyl-sn-glycerol 3-phosphate  (cytosol)
   Genes: METFAM1_RS0111805 [WP_019915474_1]

11. Acylphosphatase (C12:0) (APH120)
   Dodecanoly-phosphate (n-C12:0) + H2O → Dodecanoate (n-C12:0) + 2 H+ + Phosphate  (cytosol)
   Genes: METFAM1_RS0113530 [WP_019915866_1]

12. 2-acyl-glycerophospho-ethanolamine acyltransferase (n-C12:0) (2AGPEAT120)
   2-Acyl-sn-glycero-3-phosphoethanolamine (n-C12:0) + ATP + Dodecanoate (n-C12:0) → AMP + Phosphatidylethanolamine (didodecanoyl, n-C12:0) + Diphosphate  (cytosol)
   Genes: METFAM1_RS0114960 [WP_019916190_1] or aas [WP_019916193_1]

13. 2-acyl-glycerophospho-glycerol acyltransferase (n-C12:0) (2AGPGAT120)
   2-Acyl-sn-glycero-3-phosphoglycerol (n-C12:0) + ATP + Dodecanoate (n-C12:0) → AMP + Phosphatidylglycerol (didodecanoyl, n-C12:0) + Diphosphate  (cytosol)
   Genes: METFAM1_RS0114960 [WP_019916190_1] or aas [WP_019916193_1]

14. Acyl-(acyl carrier protein):phosphate acyltransferase (C14:0) (ACPPAT140)
   H+ + Myristoyl-ACP (n-C14:0ACP) + Phosphate → Acyl carrier protein + Tetradecanoyl-phosphate (n-C14:0)  (cytosol)
   Genes: plsX [WP_024300378_1] or (acpP [WP_019917806_1] and plsX [WP_024300378_1])

15. Acyl-phosphate:glycerol-3-phosphate acyltransferase (C14:0) (APG3PAT140)
   Glycerol 3-phosphate + Tetradecanoyl-phosphate (n-C14:0) → 1-tetradecanoyl-sn-glycerol 3-phosphate + H+ + Phosphate  (cytosol)
   Genes: plsY [WP_019915411_1]

16. 1-tetradecanoyl-sn-glycerol 3-phosphate O-acyltransferase (n-C14:0) (AGPAT140), EC 2.3.1.51
   1-tetradecanoyl-sn-glycerol 3-phosphate + Myristoyl-ACP (n-C14:0ACP) → Acyl carrier protein + 1,2-ditetradecanoyl-sn-glycerol 3-phosphate  (cytosol)
   Genes: METFAM1_RS0111635 [WP_019915437_1]

17. CDP-diacylglycerol synthetase (n-C14:0) (DASYN140), EC 2.7.7.41
   CTP + H+ + 1,2-ditetradecanoyl-sn-glycerol 3-phosphate → CDP-1,2-ditetradecanoylglycerol + Diphosphate  (cytosol)
   Genes: METFAM1_RS0111170 [WP_019915334_1]

18. Phosphatidylglycerol synthase (n-C14:0) (PGSA140)
   CDP-1,2-ditetradecanoylglycerol + Glycerol 3-phosphate → CMP + H+ + Phosphatidylglycerophosphate (ditetradecanoyl, n-C14:0)  (cytosol)
   Genes: pgsA [WP_019917827_1]

19. Phosphatidylglycerol phosphate phosphatase (n-C14:0) (PGPP140)
   H2O + Phosphatidylglycerophosphate (ditetradecanoyl, n-C14:0) → Phosphatidylglycerol (ditetradecanoyl, n-C14:0) + Phosphate  (cytosol)
   Genes: METFAM1_RS0112245 [WP_019915570_1]

20. Phosphatidylserine syntase (n-C14:0) (PSSA140)
   CDP-1,2-ditetradecanoylglycerol + L-Serine → CMP + H+ + Phosphatidylserine (ditetradecanoyl, n-C14:0)  (cytosol)

21. Phosphatidylserine decarboxylase (n-C14:0) (PSD140)
   H+ + Phosphatidylserine (ditetradecanoyl, n-C14:0) → CO2 + Phosphatidylethanolamine (ditetradecanoyl, n-C14:0)  (cytosol)
   Genes: asd [WP_024300878_1]

22. Phosphatidate phosphatase (n-C14:0) (PAPA140)
   H2O + 1,2-ditetradecanoyl-sn-glycerol 3-phosphate → 1,2-Diacyl-sn-glycerol (ditetradecanoyl, n-C14:0) + Phosphate  (cytosol)

23. Diacylglycerol kinase (n-C14:0) (DAGK140)
   1,2-Diacyl-sn-glycerol (ditetradecanoyl, n-C14:0) + ATP → ADP + H+ + 1,2-ditetradecanoyl-sn-glycerol 3-phosphate  (cytosol)
   Genes: METFAM1_RS0111805 [WP_019915474_1]

24. Acylphosphatase (C14:0) (APH140)
   H2O + Tetradecanoyl-phosphate (n-C14:0) → 2 H+ + Phosphate + Tetradecanoate (n-C14:0)  (cytosol)
   Genes: METFAM1_RS0113530 [WP_019915866_1]

25. 2-acyl-glycerophospho-ethanolamine acyltransferase (n-C14:0) (2AGPEAT140)
   2-Acyl-sn-glycero-3-phosphoethanolamine (n-C14:0) + ATP + Tetradecanoate (n-C14:0) → AMP + Phosphatidylethanolamine (ditetradecanoyl, n-C14:0) + Diphosphate  (cytosol)
   Genes: METFAM1_RS0114960 [WP_019916190_1] or aas [WP_019916193_1]

26. 2-acyl-glycerophospho-glycerol acyltransferase (n-C14:0) (2AGPGAT140)
   2-Acyl-sn-glycero-3-phosphoglycerol (n-C14:0) + ATP + Tetradecanoate (n-C14:0) → AMP + Phosphatidylglycerol (ditetradecanoyl, n-C14:0) + Diphosphate  (cytosol)
   Genes: METFAM1_RS0114960 [WP_019916190_1] or aas [WP_019916193_1]

27. Acyl-(acyl carrier protein):phosphate acyltransferase (C14:1) (ACPPAT141)
   H+ + Phosphate + Cis-tetradec-7-enoyl-[acyl-carrier protein] (n-C14:1) → Acyl carrier protein + Tetradecanoyl-phosphate (n-C14:1)  (cytosol)
   Genes: plsX [WP_024300378_1] or (acpP [WP_019917806_1] and plsX [WP_024300378_1])

28. Acyl-phosphate:glycerol-3-phosphate acyltransferase (C14:1) (APG3PAT141)
   Glycerol 3-phosphate + Tetradecanoyl-phosphate (n-C14:1) → 1-tetradec-7-enoyl-sn-glycerol 3-phosphate + H+ + Phosphate  (cytosol)
   Genes: plsY [WP_019915411_1]

29. 1-tetradec-7-enoyl-sn-glycerol 3-phosphate O-acyltransferase (n-C14:1) (AGPAT141), EC 2.3.1.51
   1-tetradec-7-enoyl-sn-glycerol 3-phosphate + Cis-tetradec-7-enoyl-[acyl-carrier protein] (n-C14:1) → Acyl carrier protein + 1,2-ditetradec-7-enoyl-sn-glycerol 3-phosphate  (cytosol)
   Genes: METFAM1_RS0111635 [WP_019915437_1]

30. CDP-diacylglycerol synthetase (n-C14:1) (DASYN141), EC 2.7.7.41
   CTP + H+ + 1,2-ditetradec-7-enoyl-sn-glycerol 3-phosphate → CDP-1,2-ditetradec-7-enoylglycerol + Diphosphate  (cytosol)
   Genes: METFAM1_RS0111170 [WP_019915334_1]

31. Phosphatidylglycerol synthase (n-C14:1) (PGSA141)
   CDP-1,2-ditetradec-7-enoylglycerol + Glycerol 3-phosphate → CMP + H+ + Phosphatidylglycerophosphate (ditetradec-7-enoyl, n-C14:1)  (cytosol)
   Genes: pgsA [WP_019917827_1]

32. Phosphatidylglycerol phosphate phosphatase (n-C14:1) (PGPP141)
   H2O + Phosphatidylglycerophosphate (ditetradec-7-enoyl, n-C14:1) → Phosphatidylglycerol (ditetradec-7-enoyl, n-C14:1) + Phosphate  (cytosol)
   Genes: METFAM1_RS0112245 [WP_019915570_1]

33. Phosphatidylserine syntase (n-C14:1) (PSSA141)
   CDP-1,2-ditetradec-7-enoylglycerol + L-Serine → CMP + H+ + Phosphatidylserine (ditetradec-7-enoyl, n-C14:1)  (cytosol)

34. Phosphatidylserine decarboxylase (n-C14:1) (PSD141)
   H+ + Phosphatidylserine (ditetradec-7-enoyl, n-C14:1) → CO2 + Phosphatidylethanolamine (ditetradec-7-enoyl, n-C14:1)  (cytosol)
   Genes: asd [WP_024300878_1]

35. Phosphatidate phosphatase (n-C14:1) (PAPA141)
   H2O + 1,2-ditetradec-7-enoyl-sn-glycerol 3-phosphate → 1,2-Diacyl-sn-glycerol (ditetradec-7-enoyl, n-C14:1) + Phosphate  (cytosol)

36. Diacylglycerol kinase (n-C14:1) (DAGK141)
   1,2-Diacyl-sn-glycerol (ditetradec-7-enoyl, n-C14:1) + ATP → ADP + H+ + 1,2-ditetradec-7-enoyl-sn-glycerol 3-phosphate  (cytosol)
   Genes: METFAM1_RS0111805 [WP_019915474_1]

37. Acylphosphatase (C14:1) (APH141)
   H2O + Tetradecanoyl-phosphate (n-C14:1) → 2 H+ + Phosphate + Tetradecenoate (n-C14:1)  (cytosol)
   Genes: METFAM1_RS0113530 [WP_019915866_1]

38. 2-acyl-glycerophospho-ethanolamine acyltransferase (n-C14:1) (2AGPEAT141)
   2-Acyl-sn-glycero-3-phosphoethanolamine (n-C14:1) + ATP + Tetradecenoate (n-C14:1) → AMP + Phosphatidylethanolamine (ditetradec-7-enoyl, n-C14:1) + Diphosphate  (cytosol)
   Genes: METFAM1_RS0114960 [WP_019916190_1] or aas [WP_019916193_1]

39. 2-acyl-glycerophospho-glycerol acyltransferase (n-C14:1) (2AGPGAT141)
   2-Acyl-sn-glycero-3-phosphoglycerol (n-C14:1) + ATP + Tetradecenoate (n-C14:1) → AMP + Phosphatidylglycerol (ditetradec-7-enoyl, n-C14:1) + Diphosphate  (cytosol)
   Genes: METFAM1_RS0114960 [WP_019916190_1] or aas [WP_019916193_1]

40. Acyl-(acyl carrier protein):phosphate acyltransferase (C16:0) (ACPPAT160)
   H+ + Palmitoyl-ACP (n-C16:0ACP) + Phosphate → Acyl carrier protein + Hexadecanoyl-phosphate (n-C16:0)  (cytosol)
   Genes: plsX [WP_024300378_1] or (acpP [WP_019917806_1] and plsX [WP_024300378_1])

41. Acyl-phosphate:glycerol-3-phosphate acyltransferase (C16:0) (APG3PAT160)
   Glycerol 3-phosphate + Hexadecanoyl-phosphate (n-C16:0) → 1-hexadecanoyl-sn-glycerol 3-phosphate + H+ + Phosphate  (cytosol)
   Genes: plsY [WP_019915411_1]

42. 1-hexadecanoyl-sn-glycerol 3-phosphate O-acyltransferase (n-C16:0) (AGPAT160), EC 2.3.1.51
   1-hexadecanoyl-sn-glycerol 3-phosphate + Palmitoyl-ACP (n-C16:0ACP) → Acyl carrier protein + 1,2-dihexadecanoyl-sn-glycerol 3-phosphate  (cytosol)
   Genes: METFAM1_RS0111635 [WP_019915437_1] or METFAM1_RS0114570 [WP_024300725_1]

43. CDP-diacylglycerol synthetase (n-C16:0) (DASYN160), EC 2.7.7.41
   CTP + H+ + 1,2-dihexadecanoyl-sn-glycerol 3-phosphate → CDP-1,2-dihexadecanoylglycerol + Diphosphate  (cytosol)
   Genes: METFAM1_RS0111170 [WP_019915334_1] or METFAM1_RS0103680 [WP_019918209_1]

44. CDPPT160
   CDP-1,2-dihexadecanoylglycerol + Myo-Inositol → CMP + H+ + Phosphatidyl 1D myo inositol  (cytosol)

45. Phosphatidylglycerol synthase (n-C16:0) (PGSA160), EC 2.7.8.5
   CDP-1,2-dihexadecanoylglycerol + Glycerol 3-phosphate → CMP + H+ + Phosphatidylglycerophosphate (dihexadecanoyl, n-C16:0)  (cytosol)
   Genes: pgsA [WP_019917827_1]

46. Phosphatidylglycerol phosphate phosphatase (n-C16:0) (PGPP160), EC 3.1.3.27
   H2O + Phosphatidylglycerophosphate (dihexadecanoyl, n-C16:0) → Phosphatidylglycerol (dihexadecanoyl, n-C16:0) + Phosphate  (cytosol)
   Genes: METFAM1_RS0112245 [WP_019915570_1]

47. Phosphatidylserine syntase (n-C16:0) (PSSA160), EC 2.7.8.8
   CDP-1,2-dihexadecanoylglycerol + L-Serine → CMP + H+ + Phosphatidylserine (dihexadecanoyl, n-C16:0)  (cytosol)
   Genes: pssA [WP_019919413_1]

48. Phosphatidylserine decarboxylase (n-C16:0) (PSD160), EC 4.1.1.65
   H+ + Phosphatidylserine (dihexadecanoyl, n-C16:0) → CO2 + Phosphatidylethanolamine (dihexadecanoyl, n-C16:0)  (cytosol)
   Genes: asd [WP_024300878_1]

49. Acylphosphatase (C16:0) (APH160)
   H2O + Hexadecanoyl-phosphate (n-C16:0) → 2 H+ + Hexadecanoate (n-C16:0) + Phosphate  (cytosol)
   Genes: METFAM1_RS0113530 [WP_019915866_1]

50. 2-acyl-glycerophospho-ethanolamine acyltransferase (n-C16:0) (2AGPEAT160), EC 2.3.1.40
   2-Acyl-sn-glycero-3-phosphoethanolamine (n-C16:0) + ATP + Hexadecanoate (n-C16:0) → AMP + Phosphatidylethanolamine (dihexadecanoyl, n-C16:0) + Diphosphate  (cytosol)
   Genes: METFAM1_RS0114960 [WP_019916190_1] or aas [WP_019916193_1]

51. 2-acyl-glycerophospho-glycerol acyltransferase (n-C16:0) (2AGPGAT160)
   2-Acyl-sn-glycero-3-phosphoglycerol (n-C16:0) + ATP + Hexadecanoate (n-C16:0) → AMP + Phosphatidylglycerol (dihexadecanoyl, n-C16:0) + Diphosphate  (cytosol)
   Genes: METFAM1_RS0114960 [WP_019916190_1] or aas [WP_019916193_1]

52. Acyl-(acyl carrier protein):phosphate acyltransferase (C16:1) (ACPPAT161)
   H+ + Cis-hexadec-9-enoyl-[acyl-carrier protein] (n-C16:1) + Phosphate → Acyl carrier protein + Hexadecanoyl-phosphate (n-C16:1)  (cytosol)
   Genes: plsX [WP_024300378_1] or (acpP [WP_019917806_1] and plsX [WP_024300378_1])

53. Acyl-phosphate:glycerol-3-phosphate acyltransferase (C16:1) (APG3PAT161)
   Glycerol 3-phosphate + Hexadecanoyl-phosphate (n-C16:1) → 1-hexadec-9-enoyl-sn-glycerol 3-phosphate + H+ + Phosphate  (cytosol)
   Genes: plsY [WP_019915411_1]

54. 1-hexadec-7-enoyl-sn-glycerol 3-phosphate O-acyltransferase (n-C16:1) (AGPAT161), EC 2.3.1.51
   1-hexadec-9-enoyl-sn-glycerol 3-phosphate + Cis-hexadec-9-enoyl-[acyl-carrier protein] (n-C16:1) → Acyl carrier protein + 1,2-dihexadec-9-enoyl-sn-glycerol 3-phosphate  (cytosol)
   Genes: METFAM1_RS0111635 [WP_019915437_1] or METFAM1_RS0114570 [WP_024300725_1]

55. CDP-diacylglycerol synthetase (n-C16:1) (DASYN161), EC 2.7.7.41
   CTP + H+ + 1,2-dihexadec-9-enoyl-sn-glycerol 3-phosphate → CDP-1,2-dihexadec-9-enoylglycerol + Diphosphate  (cytosol)
   Genes: METFAM1_RS0111170 [WP_019915334_1] or METFAM1_RS0103680 [WP_019918209_1]

56. Phosphatidylglycerol synthase (n-C16:1) (PGSA161), EC 2.7.8.5
   CDP-1,2-dihexadec-9-enoylglycerol + Glycerol 3-phosphate → CMP + H+ + Phosphatidylglycerophosphate (dihexadec-9-enoyl, n-C16:1)  (cytosol)
   Genes: pgsA [WP_019917827_1]

57. Phosphatidylglycerol phosphate phosphatase (n-C16:1) (PGPP161), EC 3.1.3.27
   H2O + Phosphatidylglycerophosphate (dihexadec-9-enoyl, n-C16:1) → Phosphatidylglycerol (dihexadec-9-enoyl, n-C16:1) + Phosphate  (cytosol)
   Genes: METFAM1_RS0112245 [WP_019915570_1]

58. Phosphatidylserine syntase (n-C16:1) (PSSA161), EC 2.7.8.8
   CDP-1,2-dihexadec-9-enoylglycerol + L-Serine → CMP + H+ + Phosphatidylserine (dihexadec-9-enoyl, n-C16:1)  (cytosol)
   Genes: pssA [WP_019919413_1]

59. Phosphatidylserine decarboxylase (n-C16:1) (PSD161), EC 4.1.1.65
   H+ + Phosphatidylserine (dihexadec-9-enoyl, n-C16:1) → CO2 + Phosphatidylethanolamine (dihexadec-9enoyl, n-C16:1)  (cytosol)
   Genes: asd [WP_024300878_1]

60. Phosphatidate phosphatase (n-C16:1) (PAPA161)
   H2O + 1,2-dihexadec-9-enoyl-sn-glycerol 3-phosphate → 1,2-Diacyl-sn-glycerol (dihexadec-9-enoyl, n-C16:1) + Phosphate  (cytosol)

61. Diacylglycerol kinase (n-C16:1) (DAGK161)
   1,2-Diacyl-sn-glycerol (dihexadec-9-enoyl, n-C16:1) + ATP → ADP + H+ + 1,2-dihexadec-9-enoyl-sn-glycerol 3-phosphate  (cytosol)
   Genes: METFAM1_RS0111805 [WP_019915474_1]

62. Acylphosphatase (C16:1) (APH161)
   H2O + Hexadecanoyl-phosphate (n-C16:1) → 2 H+ + Hexadecenoate (n-C16:1) + Phosphate  (cytosol)
   Genes: METFAM1_RS0113530 [WP_019915866_1]

63. 2-acyl-glycerophospho-ethanolamine acyltransferase (n-C16:1) (2AGPEAT161)
   2-Acyl-sn-glycero-3-phosphoethanolamine (n-C16:1) + ATP + Hexadecenoate (n-C16:1) → AMP + Phosphatidylethanolamine (dihexadec-9enoyl, n-C16:1) + Diphosphate  (cytosol)
   Genes: METFAM1_RS0114960 [WP_019916190_1] or aas [WP_019916193_1]

64. 2-acyl-glycerophospho-glycerol acyltransferase (n-C16:1) (2AGPGAT161)
   2-Acyl-sn-glycero-3-phosphoglycerol (n-C16:1) + ATP + Hexadecenoate (n-C16:1) → AMP + Phosphatidylglycerol (dihexadec-9-enoyl, n-C16:1) + Diphosphate  (cytosol)
   Genes: METFAM1_RS0114960 [WP_019916190_1] or aas [WP_019916193_1]

65. Acyl-(acyl carrier protein):phosphate acyltransferase (C18:0) (ACPPAT180)
   H+ + Octadecanoyl-ACP (n-C18:0ACP) + Phosphate → Acyl carrier protein + Octadecanoyl-phosphate (n-C18:0)  (cytosol)
   Genes: plsX [WP_024300378_1] or (acpP [WP_019917806_1] and plsX [WP_024300378_1])

66. Acyl-phosphate:glycerol-3-phosphate acyltransferase (C18:0) (APG3PAT180)
   Glycerol 3-phosphate + Octadecanoyl-phosphate (n-C18:0) → 1-octadecanoyl-sn-glycerol 3-phosphate + H+ + Phosphate  (cytosol)
   Genes: plsY [WP_019915411_1]

67. 1-octadecanoyl-sn-glycerol 3-phosphate O-acyltransferase (n-C18:0) (AGPAT180), EC 2.3.1.51
   1-octadecanoyl-sn-glycerol 3-phosphate + Octadecanoyl-ACP (n-C18:0ACP) → Acyl carrier protein + 1,2-dioctadecanoyl-sn-glycerol 3-phosphate  (cytosol)
   Genes: METFAM1_RS0111635 [WP_019915437_1] or METFAM1_RS0114570 [WP_024300725_1]

68. CDP-diacylglycerol synthetase (n-C18:0) (DASYN180), EC 2.7.7.41
   CTP + H+ + 1,2-dioctadecanoyl-sn-glycerol 3-phosphate → CDP-1,2-dioctadecanoylglycerol + Diphosphate  (cytosol)
   Genes: METFAM1_RS0111170 [WP_019915334_1] or METFAM1_RS0103680 [WP_019918209_1]

69. Phosphatidylglycerol synthase (n-C18:0) (PGSA180), EC 2.7.8.5
   CDP-1,2-dioctadecanoylglycerol + Glycerol 3-phosphate → CMP + H+ + Phosphatidylglycerophosphate (dioctadecanoyl, n-C18:0)  (cytosol)
   Genes: pgsA [WP_019917827_1]

70. Phosphatidylglycerol phosphate phosphatase (n-C18:0) (PGPP180), EC 3.1.3.27
   H2O + Phosphatidylglycerophosphate (dioctadecanoyl, n-C18:0) → Phosphatidylglycerol (dioctadecanoyl, n-C18:0) + Phosphate  (cytosol)
   Genes: METFAM1_RS0112245 [WP_019915570_1]

71. Phosphatidylserine syntase (n-C18:0) (PSSA180), EC 2.7.8.8
   CDP-1,2-dioctadecanoylglycerol + L-Serine → CMP + H+ + Phosphatidylserine (dioctadecanoyl, n-C18:0)  (cytosol)
   Genes: pssA [WP_019919413_1]

72. Phosphatidylserine decarboxylase (n-C18:0) (PSD180), EC 4.1.1.65
   H+ + Phosphatidylserine (dioctadecanoyl, n-C18:0) → CO2 + Phosphatidylethanolamine (dioctadecanoyl, n-C18:0)  (cytosol)
   Genes: asd [WP_024300878_1]

73. Phosphatidate phosphatase (n-C18:0) (PAPA180)
   H2O + 1,2-dioctadecanoyl-sn-glycerol 3-phosphate → 1,2-Diacyl-sn-glycerol (dioctadecanoyl, n-C18:0) + Phosphate  (cytosol)

74. Diacylglycerol kinase (n-C18:0) (DAGK180)
   1,2-Diacyl-sn-glycerol (dioctadecanoyl, n-C18:0) + ATP → ADP + H+ + 1,2-dioctadecanoyl-sn-glycerol 3-phosphate  (cytosol)
   Genes: METFAM1_RS0111805 [WP_019915474_1]

75. Acylphosphatase (C18:0) (APH180)
   H2O + Octadecanoyl-phosphate (n-C18:0) → 2 H+ + Octadecanoate (n-C18:0) + Phosphate  (cytosol)
   Genes: METFAM1_RS0113530 [WP_019915866_1]

76. 2-acyl-glycerophospho-ethanolamine acyltransferase (n-C18:0) (2AGPEAT180), EC 2.3.1.40
   2-Acyl-sn-glycero-3-phosphoethanolamine (n-C18:0) + ATP + Octadecanoate (n-C18:0) → AMP + Phosphatidylethanolamine (dioctadecanoyl, n-C18:0) + Diphosphate  (cytosol)
   Genes: METFAM1_RS0114960 [WP_019916190_1] or aas [WP_019916193_1]

77. 2-acyl-glycerophospho-glycerol acyltransferase (n-C18:0) (2AGPGAT180)
   2-Acyl-sn-glycero-3-phosphoglycerol (n-C18:0) + ATP + Octadecanoate (n-C18:0) → AMP + Phosphatidylglycerol (dioctadecanoyl, n-C18:0) + Diphosphate  (cytosol)
   Genes: METFAM1_RS0114960 [WP_019916190_1] or aas [WP_019916193_1]

78. Acyl-(acyl carrier protein):phosphate acyltransferase (C18:1) (ACPPAT181)
   H+ + Cis-octadec-11-enoyl-[acyl-carrier protein] (n-C18:1) + Phosphate → Acyl carrier protein + Octadecanoyl-phosphate (n-C18:1)  (cytosol)
   Genes: plsX [WP_024300378_1] or (acpP [WP_019917806_1] and plsX [WP_024300378_1])

79. Acyl-phosphate:glycerol-3-phosphate acyltransferase (C18:1) (APG3PAT181)
   Glycerol 3-phosphate + Octadecanoyl-phosphate (n-C18:1) → 1-octadec-11-enoyl-sn-glycerol 3-phosphate + H+ + Phosphate  (cytosol)
   Genes: plsY [WP_019915411_1]

80. 1-octadec-7-enoyl-sn-glycerol 3-phosphate O-acyltransferase (n-C18:1) (AGPAT181), EC 2.3.1.51
   1-octadec-11-enoyl-sn-glycerol 3-phosphate + Cis-octadec-11-enoyl-[acyl-carrier protein] (n-C18:1) → Acyl carrier protein + 1,2-dioctadec-11-enoyl-sn-glycerol 3-phosphate  (cytosol)
   Genes: METFAM1_RS0111635 [WP_019915437_1] or METFAM1_RS0114570 [WP_024300725_1]

81. CDP-diacylglycerol synthetase (n-C18:1) (DASYN181), EC 2.7.7.41
   CTP + H+ + 1,2-dioctadec-11-enoyl-sn-glycerol 3-phosphate → CDP-1,2-dioctadec-11-enoylglycerol + Diphosphate  (cytosol)
   Genes: METFAM1_RS0111170 [WP_019915334_1] or METFAM1_RS0103680 [WP_019918209_1]

82. Phosphatidylglycerol synthase (n-C18:1) (PGSA181), EC 2.7.8.5
   CDP-1,2-dioctadec-11-enoylglycerol + Glycerol 3-phosphate → CMP + H+ + Phosphatidylglycerophosphate (dioctadec-11-enoyl, n-C18:1)  (cytosol)
   Genes: pgsA [WP_019917827_1]

83. Phosphatidylglycerol phosphate phosphatase (n-C18:1) (PGPP181), EC 3.1.3.27
   H2O + Phosphatidylglycerophosphate (dioctadec-11-enoyl, n-C18:1) → Phosphatidylglycerol (dioctadec-11-enoyl, n-C18:1) + Phosphate  (cytosol)
   Genes: METFAM1_RS0112245 [WP_019915570_1]

84. Phosphatidylserine syntase (n-C18:1) (PSSA181), EC 2.7.8.8
   CDP-1,2-dioctadec-11-enoylglycerol + L-Serine → CMP + H+ + Phosphatidylserine (dioctadec-11-enoyl, n-C18:1)  (cytosol)
   Genes: pssA [WP_019919413_1]

85. Phosphatidylserine decarboxylase (n-C18:1) (PSD181), EC 4.1.1.65
   H+ + Phosphatidylserine (dioctadec-11-enoyl, n-C18:1) → CO2 + Phosphatidylethanolamine (dioctadec-11-enoyl, n-C18:1)  (cytosol)
   Genes: asd [WP_024300878_1]

86. Phosphatidate phosphatase (n-C18:1) (PAPA181)
   H2O + 1,2-dioctadec-11-enoyl-sn-glycerol 3-phosphate → 1,2-Diacyl-sn-glycerol (dioctadec-11-enoyl, n-C18:1) + Phosphate  (cytosol)

87. Diacylglycerol kinase (n-C18:1) (DAGK181)
   1,2-Diacyl-sn-glycerol (dioctadec-11-enoyl, n-C18:1) + ATP → ADP + H+ + 1,2-dioctadec-11-enoyl-sn-glycerol 3-phosphate  (cytosol)
   Genes: METFAM1_RS0111805 [WP_019915474_1]

88. Acylphosphatase (C18:1) (APH181)
   H2O + Octadecanoyl-phosphate (n-C18:1) → 2 H+ + Octadecenoate (n-C18:1) + Phosphate  (cytosol)
   Genes: METFAM1_RS0113530 [WP_019915866_1]

89. 2-acyl-glycerophospho-ethanolamine acyltransferase (n-C18:1) (2AGPEAT181)
   2-Acyl-sn-glycero-3-phosphoethanolamine (n-C18:1) + ATP + Octadecenoate (n-C18:1) → AMP + Phosphatidylethanolamine (dioctadec-11-enoyl, n-C18:1) + Diphosphate  (cytosol)
   Genes: METFAM1_RS0114960 [WP_019916190_1] or aas [WP_019916193_1]

90. 2-acyl-glycerophospho-glycerol acyltransferase (n-C18:1) (2AGPGAT181)
   2-Acyl-sn-glycero-3-phosphoglycerol (n-C18:1) + ATP + Octadecenoate (n-C18:1) → AMP + Phosphatidylglycerol (dioctadec-11-enoyl, n-C18:1) + Diphosphate  (cytosol)
   Genes: METFAM1_RS0114960 [WP_019916190_1] or aas [WP_019916193_1]

91. Diacylglycerol kinase (n-C16:0) (DAGK160), EC 2.7.1.107
   1,2-Diacyl-sn-glycerol (dihexadecanoyl, n-C16:0) + ATP → ADP + H+ + 1,2-dihexadecanoyl-sn-glycerol 3-phosphate  (cytosol)
   Genes: METFAM1_RS0111805 [WP_019915474_1]

92. Glycerophosphodiester phosphodiesterase (Glycerophosphoethanolamine) (GPDDA2), EC 3.1.4.46
   Sn-Glycero-3-phosphoethanolamine + H2O → Ethanolamine + Glycerol 3-phosphate + H+  (cytosol)
   Genes: ugpQ [WP_019918702_1]

93. Glycerol-3-phosphate dehydrogenase (NAD) (G3PD1), EC 1.1.1.94
   Glycerol 3-phosphate + NAD+ ⇌ Dihydroxyacetone phosphate + H+ + NADH  (cytosol)
   Genes: METFAM1_RS0112970 [WP_019915742_1]

94. Glycerol-3-phosphate dehydrogenase (NADP) (G3PD2_1), EC 1.1.1.94
   Dihydroxyacetone phosphate + H+ + NADPH → Glycerol 3-phosphate + NADP+  (cytosol)
   Genes: METFAM1_RS0112970 [WP_019915742_1]

95. Glycerophosphodiester phosphodiesterase (Glycerophosphoglycerol) (GPDDA4), EC 3.1.4.46
   Glycerophosphoglycerol + H2O → Glycerol + Glycerol 3-phosphate + H+  (cytosol)
   Genes: ugpQ [WP_019918702_1]

96. Lysophospholipase L2 (2-acylglycerophosphotidate, n-C12:0) (LPLIPAL2A120), EC 3.1.1.5
   2-dodecanoyl-sn-glycerol 3-phosphate + H2O → Dodecanoate (n-C12:0) + Glycerol 3-phosphate + 2 H+  (cytosol)